Polypeptide chain elongation in Barrientosiimonas humi

Class: Protein biosynthesis. Proteins placed by automatic annotation (unreviewed entries).

Other members. Genes: efp (FB554_1532, A0A542XC27)
